Pathway: Fatty acid degradation - Pseudoalteromonas carrageenovora
KEGG pathway pcar00071
Organism: Pseudoalteromonas carrageenovora (Prokaryotes > Bacteria > other Gammaproteobacteria > Pseudoalteromonas)
Genes are placed on KEGG's reference pathway by orthology. The organism may not use every step.
Class: Metabolism > Lipid metabolism

## beta-Oxidation (module M00087, complete in this genome)
Step 1: Palmitoyl-CoA => trans-Hexadec-2-enoyl-CoA. Palmitoyl-CoA + FAD <=> trans-Hexadec-2-enoyl-CoA + FADH2 (R01279, EC 1.3.99.-). Catalysed by acyl-CoA dehydrogenase: PC2016_1991, PC2016_2021, PC2016_3372.
Step 2: trans-Hexadec-2-enoyl-CoA <=> (S)-3-Hydroxyhexadecanoyl-CoA. (S)-3-Hydroxyhexadecanoyl-CoA <=> trans-Hexadec-2-enoyl-CoA + H2O (R04738, EC 4.2.1.17). Catalysed by 3-hydroxyacyl-CoA dehydrogenase / enoyl-CoA hydratase / 3-hydroxybutyryl-CoA epimerase: PC2016_2251; 3-hydroxyacyl-CoA dehydrogenase / enoyl-CoA hydratase / 3-hydroxybutyryl-CoA epimerase / enoyl-CoA isomerase: PC2016_0011.
Step 3: (S)-3-Hydroxyhexadecanoyl-CoA <=> 3-Oxopalmitoyl-CoA. (S)-3-Hydroxyhexadecanoyl-CoA + NAD+ <=> 3-Oxopalmitoyl-CoA + NADH + H+ (R04737, EC 1.1.1.35). Catalysed by 3-hydroxyacyl-CoA dehydrogenase / enoyl-CoA hydratase / 3-hydroxybutyryl-CoA epimerase: PC2016_2251; 3-hydroxyacyl-CoA dehydrogenase / enoyl-CoA hydratase / 3-hydroxybutyryl-CoA epimerase / enoyl-CoA isomerase: PC2016_0011.
Step 4: 3-Oxopalmitoyl-CoA <=> Tetradecanoyl-CoA + Acetyl-CoA. Tetradecanoyl-CoA + Acetyl-CoA <=> CoA + 3-Oxopalmitoyl-CoA (R03991, EC 2.3.1.16). Catalysed by acetyl-CoA acyltransferase: PC2016_0010, PC2016_2252.
Step 5: Tetradecanoyl-CoA => trans-Tetradec-2-enoyl-CoA. Tetradecanoyl-CoA + FAD <=> trans-Tetradec-2-enoyl-CoA + FADH2 (R03990, EC 1.3.99.-). Catalysed by acyl-CoA dehydrogenase: PC2016_1991, PC2016_2021, PC2016_3372.
Step 6: trans-Tetradec-2-enoyl-CoA <=> (S)-3-Hydroxytetradecanoyl-CoA. (S)-3-Hydroxytetradecanoyl-CoA <=> trans-Tetradec-2-enoyl-CoA + H2O (R04740, EC 4.2.1.17). Catalysed by 3-hydroxyacyl-CoA dehydrogenase / enoyl-CoA hydratase / 3-hydroxybutyryl-CoA epimerase: PC2016_2251; 3-hydroxyacyl-CoA dehydrogenase / enoyl-CoA hydratase / 3-hydroxybutyryl-CoA epimerase / enoyl-CoA isomerase: PC2016_0011.
Step 7: (S)-3-Hydroxytetradecanoyl-CoA <=> 3-Oxotetradecanoyl-CoA. (S)-3-Hydroxytetradecanoyl-CoA + NAD+ <=> 3-Oxotetradecanoyl-CoA + NADH (R04739, EC 1.1.1.35). Catalysed by 3-hydroxyacyl-CoA dehydrogenase / enoyl-CoA hydratase / 3-hydroxybutyryl-CoA epimerase: PC2016_2251; 3-hydroxyacyl-CoA dehydrogenase / enoyl-CoA hydratase / 3-hydroxybutyryl-CoA epimerase / enoyl-CoA isomerase: PC2016_0011.
Step 8: 3-Oxotetradecanoyl-CoA <=> Lauroyl-CoA + Acetyl-CoA. Lauroyl-CoA + Acetyl-CoA <=> CoA + 3-Oxotetradecanoyl-CoA (R03858, EC 2.3.1.16). Catalysed by acetyl-CoA acyltransferase: PC2016_0010, PC2016_2252.
Step 9: Lauroyl-CoA => 2-trans-Dodecenoyl-CoA. Lauroyl-CoA + FAD <=> 2-trans-Dodecenoyl-CoA + FADH2 (R03857, EC 1.3.99.-). Catalysed by acyl-CoA dehydrogenase: PC2016_1991, PC2016_2021, PC2016_3372.
Step 10: 2-trans-Dodecenoyl-CoA <=> (S)-3-Hydroxydodecanoyl-CoA. (S)-3-Hydroxydodecanoyl-CoA <=> 2-trans-Dodecenoyl-CoA + H2O (R04170, EC 4.2.1.17). Catalysed by 3-hydroxyacyl-CoA dehydrogenase / enoyl-CoA hydratase / 3-hydroxybutyryl-CoA epimerase: PC2016_2251; 3-hydroxyacyl-CoA dehydrogenase / enoyl-CoA hydratase / 3-hydroxybutyryl-CoA epimerase / enoyl-CoA isomerase: PC2016_0011.
Step 11: (S)-3-Hydroxydodecanoyl-CoA <=> 3-Oxododecanoyl-CoA. (S)-3-Hydroxydodecanoyl-CoA + NAD+ <=> 3-Oxododecanoyl-CoA + NADH + H+ (R04741, EC 1.1.1.35). Catalysed by 3-hydroxyacyl-CoA dehydrogenase / enoyl-CoA hydratase / 3-hydroxybutyryl-CoA epimerase: PC2016_2251; 3-hydroxyacyl-CoA dehydrogenase / enoyl-CoA hydratase / 3-hydroxybutyryl-CoA epimerase / enoyl-CoA isomerase: PC2016_0011.
Step 12: 3-Oxododecanoyl-CoA <=> Decanoyl-CoA + Acetyl-CoA. Decanoyl-CoA + Acetyl-CoA <=> CoA + 3-Oxododecanoyl-CoA (R04742, EC 2.3.1.16). Catalysed by acetyl-CoA acyltransferase: PC2016_0010, PC2016_2252.
Step 13: Decanoyl-CoA => trans-Dec-2-enoyl-CoA. Decanoyl-CoA + FAD <=> trans-Dec-2-enoyl-CoA + FADH2 (R04754, EC 1.3.99.-). Catalysed by acyl-CoA dehydrogenase: PC2016_1991, PC2016_2021, PC2016_3372.
Step 14: trans-Dec-2-enoyl-CoA <=> (S)-Hydroxydecanoyl-CoA. (S)-Hydroxydecanoyl-CoA <=> trans-Dec-2-enoyl-CoA + H2O (R04744, EC 4.2.1.17). Catalysed by 3-hydroxyacyl-CoA dehydrogenase / enoyl-CoA hydratase / 3-hydroxybutyryl-CoA epimerase: PC2016_2251; 3-hydroxyacyl-CoA dehydrogenase / enoyl-CoA hydratase / 3-hydroxybutyryl-CoA epimerase / enoyl-CoA isomerase: PC2016_0011.
Step 15: (S)-Hydroxydecanoyl-CoA <=> 3-Oxodecanoyl-CoA. Reaction R04743. No gene is listed for this step.
Step 16: 3-Oxodecanoyl-CoA <=> Octanoyl-CoA + Acetyl-CoA. Octanoyl-CoA + Acetyl-CoA <=> CoA + 3-Oxodecanoyl-CoA (R03778, EC 2.3.1.16). Catalysed by acetyl-CoA acyltransferase: PC2016_0010, PC2016_2252.
Step 17: Octanoyl-CoA => trans-Oct-2-enoyl-CoA. Octanoyl-CoA + FAD <=> trans-Oct-2-enoyl-CoA + FADH2 (R03777, EC 1.3.99.-). Catalysed by acyl-CoA dehydrogenase: PC2016_1991, PC2016_2021, PC2016_3372.
Step 18: trans-Oct-2-enoyl-CoA <=> (S)-3-Hydroxyoctanoyl-CoA. (S)-3-Hydroxyoctanoyl-CoA <=> trans-Oct-2-enoyl-CoA + H2O (R04746, EC 4.2.1.17). Catalysed by 3-hydroxyacyl-CoA dehydrogenase / enoyl-CoA hydratase / 3-hydroxybutyryl-CoA epimerase: PC2016_2251; 3-hydroxyacyl-CoA dehydrogenase / enoyl-CoA hydratase / 3-hydroxybutyryl-CoA epimerase / enoyl-CoA isomerase: PC2016_0011.
Step 19: (S)-3-Hydroxyoctanoyl-CoA <=> 3-Oxooctanoyl-CoA. (S)-3-Hydroxyoctanoyl-CoA + NAD+ <=> 3-Oxooctanoyl-CoA + NADH + H+ (R04745, EC 1.1.1.35). Catalysed by 3-hydroxyacyl-CoA dehydrogenase / enoyl-CoA hydratase / 3-hydroxybutyryl-CoA epimerase: PC2016_2251; 3-hydroxyacyl-CoA dehydrogenase / enoyl-CoA hydratase / 3-hydroxybutyryl-CoA epimerase / enoyl-CoA isomerase: PC2016_0011.
Step 20: 3-Oxooctanoyl-CoA <=> Hexanoyl-CoA + Acetyl-CoA. Hexanoyl-CoA + Acetyl-CoA <=> CoA + 3-Oxooctanoyl-CoA (R04747, EC 2.3.1.16). Catalysed by acetyl-CoA acyltransferase: PC2016_0010, PC2016_2252.
Step 21: Hexanoyl-CoA => trans-Hex-2-enoyl-CoA. Hexanoyl-CoA + FAD <=> trans-Hex-2-enoyl-CoA + FADH2 (R04751, EC 1.3.99.-). Catalysed by acyl-CoA dehydrogenase: PC2016_1991, PC2016_2021, PC2016_3372.
Step 22: trans-Hex-2-enoyl-CoA <=> (S)-Hydroxyhexanoyl-CoA. (S)-Hydroxyhexanoyl-CoA <=> trans-Hex-2-enoyl-CoA + H2O (R04749, EC 4.2.1.17). Catalysed by 3-hydroxyacyl-CoA dehydrogenase / enoyl-CoA hydratase / 3-hydroxybutyryl-CoA epimerase: PC2016_2251; 3-hydroxyacyl-CoA dehydrogenase / enoyl-CoA hydratase / 3-hydroxybutyryl-CoA epimerase / enoyl-CoA isomerase: PC2016_0011.
Step 23: (S)-Hydroxyhexanoyl-CoA <=> 3-Oxohexanoyl-CoA. (S)-Hydroxyhexanoyl-CoA + NAD+ <=> 3-Oxohexanoyl-CoA + NADH + H+ (R04748, EC 1.1.1.35). Catalysed by 3-hydroxyacyl-CoA dehydrogenase / enoyl-CoA hydratase / 3-hydroxybutyryl-CoA epimerase: PC2016_2251; 3-hydroxyacyl-CoA dehydrogenase / enoyl-CoA hydratase / 3-hydroxybutyryl-CoA epimerase / enoyl-CoA isomerase: PC2016_0011.
Step 24: 3-Oxohexanoyl-CoA <=> Butanoyl-CoA + Acetyl-CoA. Acetyl-CoA + Butanoyl-CoA <=> CoA + 3-Oxohexanoyl-CoA (R01177, EC 2.3.1.16, 2.3.1.9). Catalysed by acetyl-CoA C-acetyltransferase: PC2016_1521, PC2016_2083; acetyl-CoA acyltransferase: PC2016_0010, PC2016_2252.
Step 25: Butanoyl-CoA => Crotonoyl-CoA. Butanoyl-CoA + FAD <=> FADH2 + Crotonoyl-CoA (R01175, EC 1.3.99.-). Catalysed by acyl-CoA dehydrogenase: PC2016_1991, PC2016_2021, PC2016_3372.
Step 26: Crotonoyl-CoA <=> (S)-3-Hydroxybutanoyl-CoA. (S)-3-Hydroxybutanoyl-CoA <=> Crotonoyl-CoA + H2O (R03026, EC 4.2.1.17). Catalysed by 3-hydroxyacyl-CoA dehydrogenase / enoyl-CoA hydratase / 3-hydroxybutyryl-CoA epimerase: PC2016_2251; 3-hydroxyacyl-CoA dehydrogenase / enoyl-CoA hydratase / 3-hydroxybutyryl-CoA epimerase / enoyl-CoA isomerase: PC2016_0011.
Step 27: (S)-3-Hydroxybutanoyl-CoA <=> Acetoacetyl-CoA. (S)-3-Hydroxybutanoyl-CoA + NAD+ <=> Acetoacetyl-CoA + NADH + H+ (R01975, EC 1.1.1.35). Catalysed by 3-hydroxyacyl-CoA dehydrogenase / enoyl-CoA hydratase / 3-hydroxybutyryl-CoA epimerase: PC2016_2251; 3-hydroxyacyl-CoA dehydrogenase / enoyl-CoA hydratase / 3-hydroxybutyryl-CoA epimerase / enoyl-CoA isomerase: PC2016_0011.
Step 28: Acetoacetyl-CoA <=> Acetyl-CoA. 2 Acetyl-CoA <=> CoA + Acetoacetyl-CoA (R00238, EC 2.3.1.16, 2.3.1.9). Catalysed by acetyl-CoA C-acetyltransferase: PC2016_1521, PC2016_2083; acetyl-CoA acyltransferase: PC2016_0010, PC2016_2252.

## Further reactions
  Hexadecanoic acid <=> Palmitoyl-CoA. ATP + Hexadecanoic acid + CoA <=> AMP + Palmitoyl-CoA + Diphosphate (R01280, EC 6.2.1.3). Catalysed by long-chain-fatty-acid---CoA ligase: PC2016_3238, PC2016_3984.
  (S)-3-Hydroxybutanoyl-CoA <=> (R)-3-Hydroxybutanoyl-CoA (R03276, EC 5.1.2.3). Catalysed by 3-hydroxyacyl-CoA dehydrogenase / enoyl-CoA hydratase / 3-hydroxybutyryl-CoA epimerase: PC2016_2251; 3-hydroxyacyl-CoA dehydrogenase / enoyl-CoA hydratase / 3-hydroxybutyryl-CoA epimerase / enoyl-CoA isomerase: PC2016_0011.
  cis,cis-3,6-Dodecadienoyl-CoA <=> trans,cis-Lauro-2,6-dienoyl-CoA (R04756, EC 5.3.3.8). Catalysed by 3-hydroxyacyl-CoA dehydrogenase / enoyl-CoA hydratase / 3-hydroxybutyryl-CoA epimerase / enoyl-CoA isomerase: PC2016_0011.
  Primary alcohol <=> Aldehyde. Primary alcohol + NAD+ <=> Aldehyde + NADH + H+ (R00623, EC 1.1.1.1). Catalysed by S-(hydroxymethyl)glutathione dehydrogenase / alcohol dehydrogenase: PC2016_1437; alcohol dehydrogenase, propanol-preferring: PC2016_3230.

## Modules complete in this genome
  beta-Oxidation, acyl-CoA synthesis (M00086)
  beta-Oxidation (M00087)
